Pathway: beta-Alanine metabolism - Apteryx mantelli mantelli (North Island brown kiwi)
KEGG pathway aam00410
Organism: Apteryx mantelli mantelli (North Island brown kiwi) (Eukaryotes > Animals > Birds > Palaeognathae)
The steps and any description are KEGG's general ones. This genome's genes are matched to them by orthology.
Class: Metabolism > Metabolism of other amino acids

Pyrimidine degradation, uracil => beta-alanine, thymine => 3-aminoisobutanoate (module M00046, complete in this genome)
Step 1: Uracil <=> 5,6-Dihydrouracil. 5,6-Dihydrouracil + NADP+ <=> Uracil + NADPH + H+ (R00978, EC 1.3.1.2). Catalysed by dihydropyrimidine dehydrogenase (NADP+): DPYD (106499764).
Step 2: 5,6-Dihydrouracil <=> 3-Ureidopropionate. 5,6-Dihydrouracil + H2O <=> 3-Ureidopropionate (R02269, EC 3.5.2.2). Catalysed by dihydropyrimidinase: DPYS (106494403).
Step 3: 3-Ureidopropionate <=> beta-Alanine. 3-Ureidopropionate + H2O <=> beta-Alanine + CO2 + Ammonia (R00905, EC 3.5.1.6). Catalysed by beta-ureidopropionase: UPB1 (106486317).
Step 4: New starting compound: Thymine => (R)-5,6-Dihydrothymine. (R)-5,6-Dihydrothymine + NADP+ <=> Thymine + NADPH + H+ (R01415, EC 1.3.1.2). Catalysed by dihydropyrimidine dehydrogenase (NADP+): DPYD.
Step 5: (R)-5,6-Dihydrothymine => (R)-3-Ureidoisobutyrate. (R)-5,6-Dihydrothymine + H2O <=> (R)-3-Ureidoisobutyrate (R03055, EC 3.5.2.2). Catalysed by dihydropyrimidinase: DPYS.
Step 6: (R)-3-Ureidoisobutyrate => (R)-3-Amino-2-methylpropanoate. (R)-3-Ureidoisobutyrate + H2O <=> (R)-3-Amino-2-methylpropanoate + CO2 + Ammonia (R04666, EC 3.5.1.6). Catalysed by beta-ureidopropionase: UPB1.

Malonate semialdehyde pathway, propanoyl-CoA => acetyl-CoA (module M00013, partly present)
Step 1: Propanoyl-CoA <=> Propenoyl-CoA. Electron-transferring flavoprotein + Propanoyl-CoA <=> Reduced electron-transferring flavoprotein + Propenoyl-CoA (R04432, EC 1.3.8.1). Catalysed by butyryl-CoA dehydrogenase: ACADS (106486315). Alternatively: Propanoyl-CoA + Oxygen <=> Propenoyl-CoA + Hydrogen peroxide (R12356, EC 1.3.3.6). Catalysed by acyl-CoA oxidase: ACOX3 (106498739), ACOX1 (106483845).
Step 2: Propenoyl-CoA <=> 3-Hydroxypropionyl-CoA. 3-Hydroxypropionyl-CoA <=> Propenoyl-CoA + H2O (R03045, EC 4.2.1.17). Catalysed by enoyl-CoA hydratase: ECHS1 (106495293); enoyl-CoA hydratase / 3-hydroxyacyl-CoA dehydrogenase / 3,2-trans-enoyl-CoA isomerase: EHHADH (106493091); enoyl-CoA hydratase / long-chain 3-hydroxyacyl-CoA dehydrogenase: HADHA (106499621).
Step 3: 3-Hydroxypropionyl-CoA <=> 3-Hydroxypropanoate. 3-Hydroxypropanoate + CoA <=> 3-Hydroxypropionyl-CoA + H2O (R03158, EC 3.1.2.4). Catalysed by 3-hydroxyisobutyryl-CoA hydrolase: HIBCH (106492362).
Step 4: 3-Hydroxypropanoate <=> 3-Oxopropanoate. Reaction R01608. No gene is listed for this step.
Step 5: 3-Oxopropanoate => Acetyl-CoA. 3-Oxopropanoate + CoA + NAD+ <=> Acetyl-CoA + CO2 + NADH + H+ (R00705, EC 1.2.1.18, 1.2.1.27). Catalysed by malonate-semialdehyde dehydrogenase (acetylating) / methylmalonate-semialdehyde dehydrogenase: ALDH6A1 (106482861). Alternatively: 3-Oxopropanoate + CoA + NADP+ <=> Acetyl-CoA + CO2 + NADPH + H+ (R00706, EC 1.2.1.18). Catalysed by malonate-semialdehyde dehydrogenase (acetylating) / methylmalonate-semialdehyde dehydrogenase: ALDH6A1.

Further reactions
beta-Alanine <=> 3-Oxopropanoate. beta-Alanine + 2-Oxoglutarate <=> 3-Oxopropanoate + L-Glutamate (R00908, EC 2.6.1.19). Catalysed by 4-aminobutyrate aminotransferase / (S)-3-amino-2-methylpropionate transaminase: ABAT (106482619).
Carnosine => beta-Alanine + L-Histidine. Carnosine + H2O <=> beta-Alanine + L-Histidine (R01166, EC 3.4.13.18, 3.4.13.20). Catalysed by beta-Ala-His dipeptidase: CNDP1 (106482719); cytosolic nonspecific dipeptidase: CNDP2 (106484108).
beta-Alanyl-N(pi)-methyl-L-histidine => beta-Alanine. beta-Alanyl-N(pi)-methyl-L-histidine + H2O <=> beta-Alanine + N(pi)-Methyl-L-histidine (R03288, EC 3.4.13.20). Catalysed by beta-Ala-His dipeptidase: CNDP1.
L-Aspartate => beta-Alanine. L-Aspartate <=> beta-Alanine + CO2 (R00489, EC 4.1.1.11, 4.1.1.15). Catalysed by glutamate decarboxylase: GAD1 (106499140), GAD2 (106490021); sulfinoalanine decarboxylase / aspartate 1-decarboxylase: GADL1 (106491172), CSAD (106497535).
Malonyl-CoA => Acetyl-CoA. Malonyl-CoA <=> Acetyl-CoA + CO2 (R00233, EC 4.1.1.9). Catalysed by malonyl-CoA decarboxylase: MLYCD (106496663).
Spermine => Spermidine + 3-Aminopropanal. Spermine + Oxygen + H2O <=> Spermidine + 3-Aminopropanal + Hydrogen peroxide (R09076, EC 1.5.3.16). Catalysed by spermine oxidase: SMOX (106489575).
3-Aminopropanal => beta-Alanine. 3-Aminopropanal + NAD+ + H2O <=> beta-Alanine + NADH + H+ (R00904, EC 1.2.1.3, 1.2.1.5). Catalysed by aldehyde dehydrogenase (NAD+): 106496029, 106496042, ALDH2 (106492974); aldehyde dehydrogenase (NAD(P)+): ALDH3B1 (106487924), 106487925, 106487939; aldehyde dehydrogenase family 9 member A1: ALDH9A1 (106494013).
4-Aminobutyraldehyde => 4-Aminobutanoate. 4-Aminobutyraldehyde + NAD+ + H2O <=> 4-Aminobutanoate + NADH + H+ (R02549, EC 1.2.1.3). Catalysed by aldehyde dehydrogenase (NAD+): 106496029, 106496042, ALDH2; aldehyde dehydrogenase family 9 member A1: ALDH9A1.
1,3-Diaminopropane => 3-Aminopropanal. 1,3-Diaminopropane + Oxygen + H2O <=> 3-Aminopropanal + Ammonia + Hydrogen peroxide (R03139, EC 1.4.3.21). Catalysed by primary-amine oxidase: 106491791.

Compounds on the reference map, across all species
Acetyl-CoA; L-Aspartate; Malonyl-CoA; beta-Alanine; Propanoyl-CoA; Uracil; L-Histidine; 3-Oxopropanoate; Spermidine; 4-Aminobutanoate; Malonate; Carnosine; 5,6-Dihydrouracil; 4-Aminobutyraldehyde; Spermine; Propynoate; Pantothenate; Propenoyl-CoA; 1,3-Diaminopropane; 3-Hydroxypropanoate; N-Acetyl-beta-alanine; beta-Alanyl-N(pi)-methyl-L-histidine; beta-Alanyl-CoA; 3-Ureidopropionate; D-4'-Phosphopantothenate; Quinolinate; beta-Alanyl-L-arginine; beta-Alanyl-L-lysine; 3-Aminopropanal; 3-Hydroxypropionyl-CoA; beta-Nitropropanoate; 3-Aminopropiononitrile

Modules complete in this genome
Pyrimidine degradation, uracil => beta-alanine, thymine => 3-aminoisobutanoate (M00046)

Related pathways
Fatty acid biosynthesis; Pyrimidine metabolism; Alanine, aspartate and glutamate metabolism; Arginine and proline metabolism; Propanoate metabolism; Pantothenate and CoA biosynthesis
